Arginine and proline metabolism in Coprobacter fastidiosus NSB1
Subsystem of AGORA2 Coprobacter fastidiosus NSB1, a genome-scale metabolic model of Coprobacter fastidiosus NSB1, version 2.01. It holds 12 reactions and 13 genes.

- 5-Deoxyadenosine + Water -> 5-deoxyribose + Adenine in the cytosol. 5-deoxyadenosine nuclosidase, no gene assigned.
- N-acetyl-L-glutamate(2-) + ATP -> N-acetyl-L-gamma-glutamyl phosphate(3-) + ADP in the cytosol. acetylglutamate kinase (EC 2.7.2.8), encoded by NSB1T_RS24605.
- N(2)-acetyl-L-ornithine + 2-Oxoglutarate <-> 2-acetamido-5-oxopentanoate + L-glutamate in the cytosol. acetylornithine transaminase (EC 2.6.1.11), encoded by NSB1T_RS22540.
- ATP + L-glutamate -> ADP + L-Glutamate 5-phosphate in the cytosol. glutamate 5-kinase (EC 2.7.2.11), encoded by NSB1T_RS22770.
- L-Glutamate 5-phosphate + proton + Nicotinamide adenine dinucleotide phosphate - reduced <-> L-Glutamate 5-semialdehyde + Nicotinamide adenine dinucleotide phosphate + hydrogenphosphate in the cytosol. Glutamate-5-semialdehyde dehydrogenase, reversible (EC 1.2.1.41), encoded by NSB1T_RS19275.
- L-arginine + proton -> agmatinium(2+) + Carbon dioxide in the cytosol. arginine decarboxylase (EC 4.1.1.19), encoded by NSB1T_RS19885.
- agmatinium(2+) + Water -> N-Carbamoylputrescine + Ammonium in the cytosol. Agmantine deiminase (EC 3.5.3.12), encoded by NSB1T_RS15475.
- 2-Oxoglutarate + erythro-4-hydroxy-L-glutamate(1-) -> 4-hydroxy-2-oxoglutarate(2-) + L-glutamate in the cytosol. L-Erythro-4-Hydroxyglutamate:2-Oxoglutarate Aminotransferase (EC 2.6.1.1), encoded by NSB1T_RS20455 or NSB1T_RS26540 or NSB1T_RS26725 or NSB1T_RS18990.
- 4-hydroxy-2-oxoglutarate(2-) <-> glyoxylate + Pyruvate in the cytosol. 2-dehydro-3-deoxy-phosphogluconate aldolase (EC 4.1.2.14), encoded by NSB1T_RS25535 and NSB1T_RS25535.
- 5-Methylthioadenosine + Water -> 5-Methylthio-D-ribose + Adenine in the cytosol. methylthioadenosine nucleosidase (EC 3.2.2.16), encoded by NSB1T_RS15445 and NSB1T_RS15445.
- Nicotinamide adenine dinucleotide phosphate + L-proline <-> 1-Pyrroline-5-carboxylate + 2 proton + Nicotinamide adenine dinucleotide phosphate - reduced in the cytosol. L-ProlineNADP+ 5-oxidoreductase (EC 1.5.1.2), encoded by NSB1T_RS24625.
- Nicotinamide adenine dinucleotide + L-proline -> 1-Pyrroline-5-carboxylate + 2 proton + Nicotinamide adenine dinucleotide - reduced in the cytosol. L-ProlineNAD+ 5-Oxidoreductase (EC 1.5.1.2, 1.5.99.8), encoded by NSB1T_RS24625.